One subsystem of EMBL GEMs Clostridium acidisoli DSM 12555, a genome-scale metabolic model of Clostridium acidisoli DSM 12555: 8 reactions and 7 genes.
The model file names no subsystems; reactions are grouped by the subsystem or pathway that their identifiers have in BiGG, VMH, KEGG or MetaCyc, so a group may be only a fragment of its pathway.

1. L-alanine dehydrogenase, EC 1.4.1.1
   L-Alanine + H2O + NAD+ → H+ + NADH + Ammonium + Pyruvate  (cytosol)
   Genes: WP_084115267.1

2. Citramalate synthase
   Acetyl-CoA + H2O + Pyruvate → CoA + H+ + Citramalate  (cytosol)
   Genes: WP_084113850.1

3. Citramalate dehydratase
   Citramalate ⇌ H2O + Citraconate  (cytosol)

4. 3-methylmalate hydratase, EC 4.2.1.35
   H2O + Citraconate ⇌ D-erythro-3-Methylmalate  (cytosol)

5. 3-methylmalate dehydrogenase, EC 1.1.1
   NAD+ + D-erythro-3-Methylmalate → H+ + NADH + 2-methyl-3-oxosuccinate  (cytosol)
   Genes: WP_084113848.1

6. 2-methyl-3-oxosuccinate decarboxylation, EC 4.1.1.3
   H+ + 2-methyl-3-oxosuccinate → 2-Oxobutanoate + CO2  (cytosol)
   Genes: none (spontaneous)

7. Pyridoxal-5-phosphate synthase
   Glyceraldehyde 3-phosphate + L-Glutamine + Alpha-D-Ribose 5-phosphate → L-Glutamate + H+ + 3 H2O + Phosphate + Pyridoxal 5'-phosphate  (cytosol)
   Genes: WP_084116309.1 and WP_084116310.1

8. Ornithine transacetylase, EC 2.3.1.35
   N2-Acetyl-L-ornithine + L-Glutamate ⇌ N-Acetyl-L-glutamate + Ornithine  (cytosol)
   Genes: WP_084114497.1 or WP_084116049.1

Genes: WP_084113848.1, WP_084115267.1, WP_084113850.1, WP_084114497.1, WP_084116049.1, WP_084116309.1, WP_084116310.1

Subsystem: Amino Acid Metabolism